Organism: Alaudala cheleensis. Proteins placed by automatic annotation (unreviewed entries).

Sub-pathway: alpha-D-mannose 1-phosphate from D-fructose 6-phosphate
Step 1 of 2: mannose-6-phosphate isomerase (EC 5.3.1.8). Genes: Mpi (ALACHE_R06480, A0A7L2BR97)
  D-mannose 6-phosphate = D-fructose 6-phosphate [RHEA:12356]
Step 2 of 2: phosphomannomutase (EC 5.4.2.8). Genes: Pmm2 (ALACHE_R04068, A0A7L2BT42), Pmm1 (ALACHE_R10566, A0A7L2BYA4)
  alpha-D-mannose 1-phosphate = D-mannose 6-phosphate [RHEA:11140]

Not placed at a step:
Other members. Genes: Gmppba (ALACHE_R10534, A0A7L2CJK2)

Pathway: GDP-alpha-D-mannose biosynthesis (nucleotide-sugar biosynthesis) in Alaudala cheleensis.
